Organism: Solilutibacter oculi. Proteins placed by automatic annotation (unreviewed entries).

Member: anhydro-N-acetylmuramic acid kinase (EC 2.7.1.170). Genes: anmK (DCD74_09395, A0A344J756)
  1,6-anhydro-N-acetyl-beta-muramate + ATP + H2O = N-acetyl-D-muramate 6-phosphate + ADP + H(+) [RHEA:24952]

Pathway: 1,6-anhydro-N-acetylmuramate degradation (amino-sugar metabolism) in Solilutibacter oculi.
